# Protein homeostasis > protein quality control > Hsp60 chaperone system > chaperone (Hsp60)

Organism: Manihot esculenta
Source: MapMan bin assignment (MapMan store resource 540)

Genes assigned to this bin (8):
LOC110601812, LOC110602462, LOC110611762, LOC110612158, LOC110612322, LOC110625524, LOC110626489, LOC110630906

Identifier: 19.1.7.1
Parent bin: Protein homeostasis > protein quality control > Hsp60 chaperone system
